One subsystem of AGORA2 Escherichia coli FDAARGOS 170, a genome-scale metabolic model of Escherichia coli FDAARGOS 170, version 2.01: 33 reactions and 30 genes.

1. 5-deoxyadenosine nuclosidase
   5-Deoxyadenosine + H2O → 5-deoxyribose + Adenine  (cytosol)

2. acetylglutamate kinase, EC 2.7.2.8
   N-acetyl-L-glutamate(2-) + ATP → N-acetyl-L-gamma-glutamyl phosphate(3-) + ADP  (cytosol)
   Genes: Escherichia_coli_FDAARGOS_170__.RAST.CDS.169
   MetaNetX MNXR382

3. Trans-aconitate methyltransferase, EC 2.1.1.144
   trans-Aconitate + S-Adenosyl-L-methionine → E-3-carboxy-2-pentenedioate 6-methyl ester + S-Adenosyl-L-homocysteine  (cytosol)
   Genes: Escherichia_coli_FDAARGOS_170__.RAST.CDS.2913
   MetaNetX MNXR441

4. acetylornithine transaminase, EC 2.6.1.11
   N(2)-acetyl-L-ornithine + 2-Oxoglutarate ⇌ 2-acetamido-5-oxopentanoate + L-glutamate  (cytosol)
   Genes: Escherichia_coli_FDAARGOS_170__.RAST.CDS.855
   MetaNetX MNXR30610

5. glutamate 5-kinase, EC 2.7.2.11
   ATP + L-glutamate → ADP + L-Glutamate 5-phosphate  (cytosol)
   Genes: Escherichia_coli_FDAARGOS_170__.RAST.CDS.4273
   MetaNetX MNXR32778

6. Glutamate-5-semialdehyde dehydrogenase, reversible, EC 1.2.1.41
   L-Glutamate 5-phosphate + H+ + NADPH ⇌ L-Glutamate 5-semialdehyde + NADP+ + phosphate  (cytosol)
   Genes: Escherichia_coli_FDAARGOS_170__.RAST.CDS.4272
   MetaNetX MNXR2454

7. Adenosylmethionine Decarboxylase, EC 4.1.1.50
   S-Adenosyl-L-methionine + H+ → S-Adenosylmethioninamine + CO2  (cytosol)
   Genes: Escherichia_coli_FDAARGOS_170__.RAST.CDS.4491
   Rhea 15984; KEGG R00178; MetaNetX MNXR95455

8. allophanate hydrolase, EC 3.5.1.54
   Allophanate + H2O + 3 H+ → 2 CO2 + 2 Ammonium  (cytosol)
   Genes: Escherichia_coli_FDAARGOS_170__.RAST.CDS.3897 and Escherichia_coli_FDAARGOS_170__.RAST.CDS.3898
   MetaNetX MNXR81667

9. amidase, EC 3.5.1.4
   4-Guanidinobutanamide + H2O → 4-Guanidinobutanoate + Ammonium  (cytosol)
   Genes: Escherichia_coli_FDAARGOS_170__.RAST.CDS.4291
   MetaNetX MNXR81677

10. amidase, EC 3.5.1.4
   H2O + 2-Phenylacetamide → Ammonium + phenylacetate  (cytosol)
   Genes: Escherichia_coli_FDAARGOS_170__.RAST.CDS.4291
   MetaNetX MNXR81678

11. amidase, EC 3.5.1.4
   Acetamide + H2O → Acetate + Ammonium  (cytosol)
   Genes: Escherichia_coli_FDAARGOS_170__.RAST.CDS.4291
   MetaNetX MNXR81680

12. amidase, EC 3.5.1.4
   Acrylamide + H2O → acrylate + Ammonium  (cytosol)
   Genes: Escherichia_coli_FDAARGOS_170__.RAST.CDS.4291
   MetaNetX MNXR81681

13. Arginine deiminase, EC 3.5.3.6
   L-arginine + H2O → L-citrulline + Ammonium  (cytosol)
   Genes: Escherichia_coli_FDAARGOS_170__.RAST.CDS.4845
   MetaNetX MNXR81722

14. arginine decarboxylase, EC 4.1.1.19
   L-arginine + H+ → agmatinium(2+) + CO2  (cytosol)
   Genes: Escherichia_coli_FDAARGOS_170__.RAST.CDS.5055 or Escherichia_coli_FDAARGOS_170__.RAST.CDS.1394
   MetaNetX MNXR778

15. agmatinase, EC 3.5.3.11
   agmatinium(2+) + H2O → Putrescine + Urea  (cytosol)
   Genes: Escherichia_coli_FDAARGOS_170__.RAST.CDS.1397
   MetaNetX MNXR558

16. Putrescine Transaminase, EC 2.6.1.29
   2-Oxoglutarate + Putrescine → 4-Aminobutanal + L-glutamate  (cytosol)
   Genes: Escherichia_coli_FDAARGOS_170__.RAST.CDS.1129
   MetaNetX MNXR32288

17. Arginine succinyltransferase, EC 2.3.1.109
   L-arginine + Succinyl-CoA → CoA + H+ + N2-Succinyl-L-arginine  (cytosol)
   Genes: Escherichia_coli_FDAARGOS_170__.RAST.CDS.2693
   MetaNetX MNXR879

18. Succinylarginine dihydrolase, EC 2.6.1.69
   2 H2O + 2 H+ + N2-Succinyl-L-arginine → CO2 + 2 Ammonium + N2-Succinyl-L-ornithine  (cytosol)
   Genes: Escherichia_coli_FDAARGOS_170__.RAST.CDS.2695
   MetaNetX MNXR84149

19. Succinylornithine transaminase, EC 2.6.1.81
   2-Oxoglutarate + N2-Succinyl-L-ornithine → L-glutamate + N2-Succinyl-L-glutamate 5-semialdehyde  (cytosol)
   Genes: Escherichia_coli_FDAARGOS_170__.RAST.CDS.2692
   MetaNetX MNXR32423

20. Succinylglutamic semialdehyde dehydrogenase, EC 1.2.1.71
   H2O + NAD+ + N2-Succinyl-L-glutamate 5-semialdehyde → 2 H+ + NADH + N2-Succinyl-L-glutamate  (cytosol)
   Genes: Escherichia_coli_FDAARGOS_170__.RAST.CDS.2694
   MetaNetX MNXR4831

21. Succinylglutamate desuccinylase, EC 3.5.1.96
   H2O + N2-Succinyl-L-glutamate → L-glutamate + Succinate  (cytosol)
   Genes: Escherichia_coli_FDAARGOS_170__.RAST.CDS.2696
   MetaNetX MNXR32394

22. Carbamate kinase, EC 2.7.2.2
   ATP + CO2 + Ammonium ⇌ ADP + Carbamoyl phosphate + 2 H+  (cytosol)
   Genes: Escherichia_coli_FDAARGOS_170__.RAST.CDS.4846 or Escherichia_coli_FDAARGOS_170__.RAST.CDS.4215 or Escherichia_coli_FDAARGOS_170__.RAST.CDS.4049 or Escherichia_coli_FDAARGOS_170__.RAST.CDS.314
   MetaNetX MNXR81878

23. L-Erythro-4-Hydroxyglutamate:2-Oxoglutarate Aminotransferase, EC 2.6.1.1
   2-Oxoglutarate + erythro-4-hydroxy-L-glutamate(1-) → 4-hydroxy-2-oxoglutarate(2-) + L-glutamate  (cytosol)
   Genes: Escherichia_coli_FDAARGOS_170__.RAST.CDS.3690
   MetaNetX MNXR33771

24. 2-dehydro-3-deoxy-phosphogluconate aldolase, EC 4.1.2.14
   4-hydroxy-2-oxoglutarate(2-) ⇌ glyoxylate + Pyruvate  (cytosol)
   Genes: Escherichia_coli_FDAARGOS_170__.RAST.CDS.2521 and Escherichia_coli_FDAARGOS_170__.RAST.CDS.2521
   MetaNetX MNXR1487

25. methylthioadenosine nucleosidase, EC 3.2.2.16
   5-Methylthioadenosine + H2O → 5-Methylthio-D-ribose + Adenine  (cytosol)
   Genes: Escherichia_coli_FDAARGOS_170__.RAST.CDS.4447 and Escherichia_coli_FDAARGOS_170__.RAST.CDS.4447
   MetaNetX MNXR3638

26. L-ProlineNADP+ 5-oxidoreductase, EC 1.5.1.2
   NADP+ + L-proline ⇌ 1-Pyrroline-5-carboxylate + 2 H+ + NADPH  (cytosol)
   Genes: Escherichia_coli_FDAARGOS_170__.RAST.CDS.4180
   MetaNetX MNXR7299

27. L-ProlineNAD+ 5-Oxidoreductase, EC 1.5.1.2, 1.5.99.8
   NAD+ + L-proline → 1-Pyrroline-5-carboxylate + 2 H+ + NADH  (cytosol)
   Genes: Escherichia_coli_FDAARGOS_170__.RAST.CDS.4180
   Rhea 14108; KEGG R01248; MetaNetX MNXR102303

28. Proline Dehydrogenase, EC 1.5.-.-, 1.5.99.8
   FAD + L-proline → 1-Pyrroline-5-carboxylate + FADH2 + H+  (cytosol)
   Genes: Escherichia_coli_FDAARGOS_170__.RAST.CDS.3616
   KEGG R10507; MetaNetX MNXR103187

29. Proline dehydrogenase (trans-4-Hydroxy-L-proline), EC 1.5.99.8
   trans-4-hydroxy-L-proline + FAD ⇌ L-1-Pyrroline-3-hydroxy-5-carboxylate + FADH2 + H+  (cytosol)
   Genes: Escherichia_coli_FDAARGOS_170__.RAST.CDS.3616
   MetaNetX MNXR85051

30. Glutathionylspermidine amidase, EC 3.5.1.78
   Glutathionylspermidine + H2O → Reduced glutathione + Spermidine  (cytosol)
   Genes: Escherichia_coli_FDAARGOS_170__.RAST.CDS.1228
   MetaNetX MNXR2822

31. Glutathionylspermidine synthetase, EC 6.3.1.8
   ATP + Reduced glutathione + Spermidine → ADP + Glutathionylspermidine + H+ + phosphate  (cytosol)
   Genes: Escherichia_coli_FDAARGOS_170__.RAST.CDS.1228
   MetaNetX MNXR2823

32. Spermidine acetyltransferase, EC 2.3.1.57
   Acetyl-CoA + Spermidine → N(1)-acetylspermidinium(2+) + CoA + H+  (cytosol)
   Genes: Escherichia_coli_FDAARGOS_170__.RAST.CDS.2879
   MetaNetX MNXR104491

33. Spermidine acetyltransferase (N8), EC 2.3.1.57, 2.6.1.29
   Acetyl-CoA + Spermidine → CoA + H+ + N(8)-acetylspermidinium(2+)  (cytosol)
   Genes: Escherichia_coli_FDAARGOS_170__.RAST.CDS.2879
   MetaNetX MNXR104492

Subsystem: Arginine and proline metabolism